A KEGG organism pathway
Organism: Salarchaeum sp. JOR-1 (Prokaryotes > Archaea > Methanobacteriota > Salarchaeum)
Projected from a reference pathway through KEGG orthologs, so not all of it need apply to this organism.

Reaction sequence 1
1) Chorismate => Anthranilate. Chorismate + Ammonia <=> Anthranilate + Pyruvate + H2O (R00985, EC 4.1.3.27). Catalysed by anthranilate synthase component I: trpE (FQU85_06665); anthranilate synthase component II: FQU85_01825, FQU85_06670. Alternatively: Chorismate + L-Glutamine <=> Anthranilate + Pyruvate + L-Glutamate (R00986, EC 4.1.3.27). Catalysed by anthranilate synthase component I: trpE; anthranilate synthase component II: FQU85_01825, FQU85_06670.
2) Anthranilate <=> N-(5-Phospho-D-ribosyl)anthranilate. N-(5-Phospho-D-ribosyl)anthranilate + Diphosphate <=> Anthranilate + 5-Phospho-alpha-D-ribose 1-diphosphate (R01073, EC 2.4.2.18). Catalysed by anthranilate phosphoribosyltransferase: FQU85_06535, trpD (FQU85_06655).
3) N-(5-Phospho-D-ribosyl)anthranilate <=> 1-(2-Carboxyphenylamino)-1-deoxy-D-ribulose 5-phosphate (R03509, EC 5.3.1.24). Catalysed by phosphoribosylanthranilate isomerase: FQU85_06660.
4) 1-(2-Carboxyphenylamino)-1-deoxy-D-ribulose 5-phosphate <=> Indoleglycerol phosphate. 1-(2-Carboxyphenylamino)-1-deoxy-D-ribulose 5-phosphate <=> Indoleglycerol phosphate + CO2 + H2O (R03508, EC 4.1.1.48). Catalysed by indole-3-glycerol phosphate synthase: FQU85_02190.
5) Indoleglycerol phosphate <=> L-Tryptophan. L-Serine + Indoleglycerol phosphate <=> L-Tryptophan + D-Glyceraldehyde 3-phosphate + H2O (R02722, EC 4.2.1.20). Catalysed by tryptophan synthase alpha chain: FQU85_02200; tryptophan synthase beta chain: trpB (FQU85_02195).

Reaction sequence 2 (genes listed for only part of it)
1) Phosphoenolpyruvate + D-Erythrose 4-phosphate => 2-Dehydro-3-deoxy-D-arabino-heptonate 7-phosphate. Reaction R01826. No gene is listed for this step.
2) 2-Dehydro-3-deoxy-D-arabino-heptonate 7-phosphate => 3-Dehydroquinate. Reaction R03083. No gene is listed for this step.
3) 3-Dehydroquinate <=> 3-Dehydroshikimate. 3-Dehydroquinate <=> 3-Dehydroshikimate + H2O (R03084, EC 4.2.1.10). Catalysed by 3-dehydroquinate dehydratase I: FQU85_02180.
4) 3-Dehydroshikimate <=> Shikimate. Shikimate + NADP+ <=> 3-Dehydroshikimate + NADPH + H+ (R02413, EC 1.1.1.25). Catalysed by shikimate dehydrogenase: FQU85_01840.
5) Shikimate => Shikimate 3-phosphate. ATP + Shikimate <=> ADP + Shikimate 3-phosphate (R02412, EC 2.7.1.71). Catalysed by shikimate kinase: FQU85_11830.
6) Shikimate 3-phosphate <=> 5-O-(1-Carboxyvinyl)-3-phosphoshikimate. Phosphoenolpyruvate + Shikimate 3-phosphate <=> Orthophosphate + 5-O-(1-Carboxyvinyl)-3-phosphoshikimate (R03460, EC 2.5.1.19). Catalysed by 3-phosphoshikimate 1-carboxyvinyltransferase: aroA (FQU85_07985).
7) 5-O-(1-Carboxyvinyl)-3-phosphoshikimate => Chorismate. 5-O-(1-Carboxyvinyl)-3-phosphoshikimate <=> Chorismate + Orthophosphate (R01714, EC 4.2.3.5). Catalysed by chorismate synthase: aroC (FQU85_07995).

Reaction sequence 3
1) Chorismate <=> Prephenate (R01715, EC 5.4.99.5). Catalysed by chorismate mutase: FQU85_11825.
2) Prephenate => Phenylpyruvate. Prephenate <=> Phenylpyruvate + H2O + CO2 (R01373, EC 4.2.1.51). Catalysed by prephenate dehydratase: pheA (FQU85_04000).
3) Phenylpyruvate <=> L-Phenylalanine. L-Phenylalanine + 2-Oxoglutarate <=> Phenylpyruvate + L-Glutamate (R00694, EC 2.6.1.1, 2.6.1.9). Catalysed by aspartate aminotransferase: FQU85_01765, FQU85_11365, FQU85_01900; histidinol-phosphate aminotransferase: FQU85_10755.

Reaction sequence 4
1) Chorismate <=> Prephenate. Reaction R01715 (FQU85_11825), as in step 1 of reaction sequence 3.
2) Prephenate <=> 3-(4-Hydroxyphenyl)pyruvate. Prephenate + NAD+ <=> 3-(4-Hydroxyphenyl)pyruvate + CO2 + NADH + H+ (R01728, EC 1.3.1.12). Catalysed by prephenate dehydrogenase: FQU85_07965.
3) 3-(4-Hydroxyphenyl)pyruvate <=> L-Tyrosine. L-Tyrosine + 2-Oxoglutarate <=> 3-(4-Hydroxyphenyl)pyruvate + L-Glutamate (R00734, EC 2.6.1.1, 2.6.1.9). Catalysed by aspartate aminotransferase: FQU85_01765, FQU85_11365, FQU85_01900; histidinol-phosphate aminotransferase: FQU85_10755.

Further reactions
  L-Arogenate => L-Phenylalanine. L-Arogenate <=> L-Phenylalanine + H2O + CO2 (R00691, EC 4.2.1.51). Catalysed by prephenate dehydratase: pheA.
  Indoleglycerol phosphate <=> Indole. Indoleglycerol phosphate <=> Indole + D-Glyceraldehyde 3-phosphate (R02340, EC 4.2.1.20). Catalysed by tryptophan synthase alpha chain: FQU85_02200; tryptophan synthase beta chain: trpB.
  Indole => L-Tryptophan. L-Serine + Indole <=> L-Tryptophan + H2O (R00674, EC 4.2.1.20). Catalysed by tryptophan synthase alpha chain: FQU85_02200; tryptophan synthase beta chain: trpB.
  6-Deoxy-5-ketofructose 1-phosphate + L-Aspartate 4-semialdehyde => 2-Amino-3,7-dideoxy-D-threo-hept-6-ulosonic acid. L-Aspartate 4-semialdehyde + 6-Deoxy-5-ketofructose 1-phosphate <=> 2-Amino-3,7-dideoxy-D-threo-hept-6-ulosonic acid + Hydroxypyruvaldehyde phosphate (R08568, EC 2.2.1.10). Catalysed by fructose-bisphosphate aldolase / 2-amino-3,7-dideoxy-D-threo-hept-6-ulosonate synthase: FQU85_02205.
  2-Amino-3,7-dideoxy-D-threo-hept-6-ulosonic acid => 3-Dehydroquinate. 2-Amino-3,7-dideoxy-D-threo-hept-6-ulosonic acid + H2O + NAD+ <=> 3-Dehydroquinate + Ammonia + NADH + H+ (R08569, EC 1.4.1.24). Catalysed by 3-dehydroquinate synthase II: FQU85_02210.

This pathway is Phenylalanine, tyrosine and tryptophan biosynthesis - Salarchaeum sp. JOR-1.
KEGG pathway salr00400
Class: Metabolism > Amino acid metabolism

Modules complete in this genome
  Tryptophan biosynthesis, chorismate => tryptophan (M00023)
